Organism: Phialophora macrospora. Proteins placed by automatic annotation (unreviewed entries).

Sub-pathway: XMP from IMP
Step 1 of 1: IMP dehydrogenase (EC 1.1.1.205). Genes: PV04_02156 (A0A0D2FTI3)
  IMP + NAD(+) + H2O = XMP + NADH + H(+) [RHEA:11708]

Pathway: XMP biosynthesis via de novo pathway (purine metabolism) in Phialophora macrospora.
